Organism: Metabacillus idriensis. Proteins placed by automatic annotation (unreviewed entries).

Sub-pathway: L-kynurenine from L-tryptophan
Step 1 of 2: tryptophan 2,3-dioxygenase (EC 1.13.11.11). Genes: kynA (GJU41_04650, A0A6I2M559)
  L-tryptophan + O2 = N-formyl-L-kynurenine [RHEA:24536]
Step 2 of 2: arylformamidase (EC 3.5.1.9). Genes: kynB (GJU41_12940, A0A6I2MC75)
  N-formyl-L-kynurenine + H2O = L-kynurenine + formate + H(+) [RHEA:13009]

Pathway: L-tryptophan degradation via kynurenine pathway (amino-acid degradation) in Metabacillus idriensis.
